NAD(+) biosynthesis in Pirellulimonas nuda

Class: Cofactor biosynthesis. Proteins placed by automatic annotation (unreviewed entries).

Sub-pathway: iminoaspartate from L-aspartate (oxidase route)
Step 1 of 1: L-aspartate oxidase (EC 1.4.3.16). Genes: nadB (Pla175_00720, A0A518D5H3)
  L-aspartate + O2 = iminosuccinate + H2O2 [RHEA:25876]

Sub-pathway: nicotinate D-ribonucleotide from nicotinate
Step 1 of 1: nicotinate phosphoribosyltransferase (EC 6.3.4.21). Genes: pncB2 (Pla175_37480, A0A518DFU9)
  5-phospho-alpha-D-ribose 1-diphosphate + nicotinate + ATP + H2O = nicotinate beta-D-ribonucleotide + ADP + phosphate + diphosphate [RHEA:36163]

Sub-pathway: quinolinate from iminoaspartate
Step 1 of 1: quinolinate synthase (EC 2.5.1.72). Genes: nadA (Pla175_06640, A0A518D776)
  iminosuccinate + dihydroxyacetone phosphate = quinolinate + phosphate + 2 H2O + H(+) [RHEA:25888]

Sub-pathway: nicotinate D-ribonucleotide from quinolinate
Step 1 of 1: nicotinate-nucleotide diphosphorylase (carboxylating) (EC 2.4.2.19). Genes: nadC (Pla175_12210, A0A518D8S6)
  nicotinate beta-D-ribonucleotide + CO2 + diphosphate = quinolinate + 5-phospho-alpha-D-ribose 1-diphosphate + 2 H(+) [RHEA:12733]

Sub-pathway: deamido-NAD(+) from nicotinate D-ribonucleotide
Step 1 of 1: nicotinate-nucleotide adenylyltransferase (EC 2.7.7.18). Genes: nadD (Pla175_14580, A0A518D9C3)
  nicotinate beta-D-ribonucleotide + ATP + H(+) = deamido-NAD(+) + diphosphate [RHEA:22860]

Sub-pathway: NAD(+) from deamido-NAD(+) (L-Gln route)
Step 1 of 1: NAD(+) synthase (glutamine-hydrolyzing) (EC 6.3.5.1). Genes: nadE (Pla175_40610, A0A518DGU0)
  deamido-NAD(+) + L-glutamine + ATP + H2O = L-glutamate + AMP + diphosphate + NAD(+) + H(+) [RHEA:24384]
